One subsystem of EMBL GEMs Agrococcus carbonis DSM 22965, a genome-scale metabolic model of Agrococcus carbonis DSM 22965: 4 reactions and 5 genes.
The model file names no subsystems; reactions are grouped by the subsystem or pathway that their identifiers have in BiGG, VMH, KEGG or MetaCyc, so a group may be only a fragment of its pathway.

reaction | equation | compartment | EC | gene rule | PMID
Glutamine synthetase | ATP + L-Glutamate + Ammonium => ADP + L-Glutamine + H+ + Phosphate | cytosol | 6.3.1.2 | WP_092665311.1 | -
Glutaminase | L-Glutamine + H2O => L-Glutamate + Ammonium | cytosol | 6.3.5.5 | WP_092666346.1 | -
Glutamate dehydrogenase (NADP) | L-Glutamate + H2O + NADP+ <=> 2-Oxoglutarate + H+ + NADPH + Ammonium | cytosol | 1.4.1.4 | WP_092667550.1 | -
Glutamate synthase (NADPH) | 2-Oxoglutarate + L-Glutamine + H+ + NADPH => 2 L-Glutamate + NADP+ | cytosol | 1.4.1.13 | WP_092665027.1 and WP_092665029.1 | -

Genes: WP_092665311.1, WP_092667550.1, WP_092666346.1, WP_092665027.1, WP_092665029.1

Subsystem: Glutamate metabolism